MapMan bin: Nutrient uptake > nitrogen assimilation > glutamate deamination
Species: Malus domestica
Database: MapMan bin assignment (PLAZA 5.0)
Identifier: 25.1.5
Parent bin: Nutrient uptake > nitrogen assimilation
Child terms with annotated genes: Nutrient uptake > nitrogen assimilation > glutamate deamination > glutamate dehydrogenase (19)

Nutrient uptake > nitrogen assimilation > glutamate deamination > glutamate dehydrogenase (19):
- MD00G1113900
- MD00G1175600
- MD00G1175700
- MD01G1174400
- MD04G1055700
- MD04G1241400
- MD05G1237100
- MD06G1047200
- MD06G1140900
- MD07G1241100
- MD09G1196200
- MD10G1043700
- MD10G1307200
- MD12G1003600
- MD13G1107100
- MD14G1002500
- MD15G1086100
- MD15G1086200
- MD17G1176900
